One subsystem of Haecon_GEMv08 (haecon-GEM), a genome-scale metabolic model of Haemonchus contortus: 38 reactions and 8 genes.

reaction | equation | compartment | EC | gene rule | PMID
MAR03326 | FAD + hexacosenoyl-CoA -> FADH2 + trans,cis-2,17-hexacosadienoyl-CoA | peroxisome | - | V3C99_007326 or V3C99_009513 or V3C99_009514 | -
MAR03327 | H2O + trans,cis-2,17-hexacosadienoyl-CoA -> 3(S)-hydroxy-hexacosenoyl-CoA | peroxisome | - | V3C99_005832 and V3C99_013502 and V3C99_013974 | -
MAR03328 | 3(S)-hydroxy-hexacosenoyl-CoA + NAD+ -> 3-oxo-hexacosenoyl-CoA + H+ + NADH | peroxisome | - | V3C99_011642 and V3C99_013974 | -
MAR03329 | 3-oxo-hexacosenoyl-CoA + CoA -> (15Z)-tetracosenoyl-CoA + acetyl-CoA | peroxisome | - | V3C99_015297 | -
MAR03330 | (15Z)-tetracosenoyl-CoA + FAD -> FADH2 + trans,cis-2,15-tetracosadienoyl-CoA | peroxisome | - | V3C99_007326 or V3C99_009513 or V3C99_009514 | -
MAR03331 | H2O + trans,cis-2,15-tetracosadienoyl-CoA -> 3(S)-hydroxy-cis-15-tetracosaenoyl-CoA | peroxisome | - | V3C99_005832 and V3C99_013502 and V3C99_013974 | -
MAR03332 | 3(S)-hydroxy-cis-15-tetracosaenoyl-CoA + NAD+ -> 3-oxo-cis-15-tetracosaenoyl-CoA + H+ + NADH | peroxisome | - | V3C99_011642 and V3C99_013974 | -
MAR03333 | 3-oxo-cis-15-tetracosaenoyl-CoA + CoA -> (13Z)-docosenoyl-CoA + acetyl-CoA | peroxisome | - | V3C99_015297 | -
MAR03334 | (13Z)-docosenoyl-CoA + FAD -> FADH2 + trans,cis-2,13-docosadienoyl-CoA | peroxisome | - | V3C99_007326 or V3C99_009513 or V3C99_009514 | -
MAR03335 | H2O + trans,cis-2,13-docosadienoyl-CoA -> 3(S)-hydroxy-13-cis-docosenoyl-CoA | peroxisome | - | V3C99_005832 and V3C99_013502 and V3C99_013974 | -
MAR03336 | 3(S)-hydroxy-13-cis-docosenoyl-CoA + NAD+ -> 3-oxo-13cis-docosenoyl-CoA + H+ + NADH | peroxisome | - | V3C99_011642 and V3C99_013974 | -
MAR03337 | 3-oxo-13cis-docosenoyl-CoA + CoA -> (11Z)-eicosenoyl-CoA + acetyl-CoA | peroxisome | - | V3C99_015297 | -
MAR03338 | (11Z)-eicosenoyl-CoA + FAD -> FADH2 + trans,cis-2,11-eicosadienoyl-CoA | peroxisome | - | V3C99_007326 or V3C99_009513 or V3C99_009514 | -
MAR03339 | H2O + trans,cis-2,11-eicosadienoyl-CoA -> 3(S)-hydroxy-11-cis-eicosenoyl-CoA | peroxisome | - | V3C99_005832 and V3C99_013502 and V3C99_013974 | -
MAR03340 | 3(S)-hydroxy-11-cis-eicosenoyl-CoA + NAD+ -> 3-oxo-11-cis-eicosenoyl-CoA + H+ + NADH | peroxisome | - | V3C99_011642 and V3C99_013974 | -
MAR03341 | 3-oxo-11-cis-eicosenoyl-CoA + CoA -> acetyl-CoA + oleoyl-CoA | peroxisome | - | V3C99_015297 | -
MAR03342 | FAD + oleoyl-CoA -> FADH2 + trans,cis-octadeca-2,9-dienoyl-CoA | peroxisome | - | V3C99_007326 or V3C99_009513 or V3C99_009514 | -
MAR03343 | H2O + trans,cis-octadeca-2,9-dienoyl-CoA -> (S)-3-hydroxyoleyleoyl-CoA | peroxisome | - | V3C99_005832 and V3C99_013502 and V3C99_013974 | -
MAR03344 | (S)-3-hydroxyoleyleoyl-CoA + NAD+ -> 3-oxooleoyl-CoA + H+ + NADH | peroxisome | - | V3C99_011642 and V3C99_013974 | -
MAR03345 | 3-oxooleoyl-CoA + CoA -> 7-hexadecenoyl-CoA + acetyl-CoA | peroxisome | - | V3C99_015297 | -
MAR03346 | 7-hexadecenoyl-CoA + FAD -> FADH2 + trans,cis-hexadeca-2,7-dienoyl-CoA | peroxisome | - | V3C99_007326 or V3C99_009513 or V3C99_009514 | 1047780, 8973539, 11135616
MAR03347 | H2O + trans,cis-hexadeca-2,7-dienoyl-CoA -> (S)-3-hydroxy-7-hexadecenoyl-CoA | peroxisome | - | V3C99_005832 and V3C99_013502 and V3C99_013974 | 9920399, 10407780, 9568246, 7923814
MAR03348 | (S)-3-hydroxy-7-hexadecenoyl-CoA + NAD+ -> 3-oxo-7-hexadecenoyl-CoA + H+ + NADH | peroxisome | - | V3C99_011642 and V3C99_013974 | 7923814, 8319713, 11427448, 9920399
MAR03349 | 3-oxo-7-hexadecenoyl-CoA + CoA -> 5-tetradecenoyl-CoA + acetyl-CoA | peroxisome | - | V3C99_015297 | 7923814, 9920399, 9568246
MAR03350 | 5-tetradecenoyl-CoA + FAD -> FADH2 + trans,cis-myristo-2,5-dienoyl-CoA | peroxisome | - | V3C99_007326 or V3C99_009513 or V3C99_009514 | 1047780, 8973539, 11135616
MAR03351 | H2O + trans,cis-myristo-2,5-dienoyl-CoA -> cis-(3S)-hydroxytetradec-5-enoyl-CoA | peroxisome | - | V3C99_005832 and V3C99_013502 and V3C99_013974 | 9568246, 7923814, 9920399, 10407780
MAR03352 | cis-(3S)-hydroxytetradec-5-enoyl-CoA + NAD+ -> 3-oxomyrist-5-enoyl-CoA + H+ + NADH | peroxisome | - | V3C99_011642 and V3C99_013974 | 8319713, 11427448, 9920399, 7923814
MAR03353 | 3-oxomyrist-5-enoyl-CoA + CoA -> (3Z)-dodecenoyl-CoA + acetyl-CoA | peroxisome | - | V3C99_015297 | 9920399, 9568246, 7923814
3-cis-Dodecenoyl-CoA delta3-cis-delta2-trans-isomerase | (2E)-dodecenoyl-CoA <-> (3Z)-dodecenoyl-CoA | peroxisome | - | V3C99_005832 and V3C99_013502 and V3C99_013974 | 8486162
MAR03375 | (2E)-dodecenoyl-CoA <-> (5Z)-dodecenoyl-CoA | peroxisome | - | V3C99_005832 and V3C99_013502 and V3C99_013974 | -
MAR03276 | FAD + palmitoleoyl-CoA <-> FADH2 + trans,cis-hexadeca-2,9-dienoyl-CoA | peroxisome | - | V3C99_007326 or V3C99_009513 or V3C99_009514 | 1047780, 11135616, 8973539
MAR03365 | H2O + trans,cis-hexadeca-2,9-dienoyl-CoA -> (S)-3-hydroxypalmitoleoyl-CoA | peroxisome | - | V3C99_005832 and V3C99_013502 and V3C99_013974 | 9920399, 10407780, 9568246, 7923814
MAR03367 | (S)-3-hydroxypalmitoleoyl-CoA + NAD+ -> 3-oxopalmitoleoyl-CoA + H+ + NADH | peroxisome | - | V3C99_011642 and V3C99_013974 | 7923814, 8319713, 11427448, 9920399
MAR03368 | 3-oxopalmitoleoyl-CoA + CoA -> (7Z)-tetradecenoyl-CoA + acetyl-CoA | peroxisome | - | V3C99_015297 | 7923814, 9920399, 9568246
MAR03289 | (7Z)-tetradecenoyl-CoA + FAD <-> FADH2 + trans,cis-myristo-2,7-dienoyl-CoA | peroxisome | - | V3C99_007326 or V3C99_009513 or V3C99_009514 | 1047780, 11135616, 8973539
MAR03370 | H2O + trans,cis-myristo-2,7-dienoyl-CoA -> cis-(3S)-hydroxytetradec-7-enoyl-CoA | peroxisome | - | V3C99_005832 and V3C99_013502 and V3C99_013974 | 9568246, 7923814, 9920399, 10407780
MAR03372 | cis-(3S)-hydroxytetradec-7-enoyl-CoA + NAD+ -> 3-oxomyrist-7-enoyl-CoA + H+ + NADH | peroxisome | - | V3C99_011642 and V3C99_013974 | 8319713, 11427448, 9920399, 7923814
MAR03373 | 3-oxomyrist-7-enoyl-CoA + CoA -> (5Z)-dodecenoyl-CoA + acetyl-CoA | peroxisome | - | V3C99_015297 | 9920399, 9568246, 7923814

Subsystem: Beta oxidation of unsaturated fatty acids (n-9) (peroxisomal)